# Glycine, serine and threonine metabolism - Paraglaciecola psychrophila
KEGG pathway gps00260
Organism: Paraglaciecola psychrophila (Prokaryotes > Bacteria > other Gammaproteobacteria > Paraglaciecola)
Projected from a reference pathway through KEGG orthologs, so not all of it need apply to this organism.
Class: Metabolism > Amino acid metabolism

[Threonine biosynthesis, aspartate => homoserine => threonine (module M00018, complete in this genome)]
1. L-Aspartate => 4-Phospho-L-aspartate. ATP + L-Aspartate <=> ADP + 4-Phospho-L-aspartate (R00480, EC 2.7.2.4). Catalysed by aspartate kinase: C427_1276; bifunctional aspartokinase / homoserine dehydrogenase 1: C427_0708.
2. 4-Phospho-L-aspartate => L-Aspartate 4-semialdehyde. L-Aspartate 4-semialdehyde + Orthophosphate + NADP+ <=> 4-Phospho-L-aspartate + NADPH + H+ (R02291, EC 1.2.1.11). Catalysed by aspartate-semialdehyde dehydrogenase: C427_1426.
3. L-Aspartate 4-semialdehyde <=> L-Homoserine. L-Homoserine + NAD+ <=> L-Aspartate 4-semialdehyde + NADH + H+ (R01773, EC 1.1.1.3). Catalysed by bifunctional aspartokinase / homoserine dehydrogenase 1: C427_0708. Alternatively: L-Homoserine + NADP+ <=> L-Aspartate 4-semialdehyde + NADPH + H+ (R01775, EC 1.1.1.3). Catalysed by bifunctional aspartokinase / homoserine dehydrogenase 1: C427_0708.
4. L-Homoserine => O-Phospho-L-homoserine. ATP + L-Homoserine <=> ADP + O-Phospho-L-homoserine (R01771, EC 2.7.1.39). Catalysed by homoserine kinase: C427_0709.
5. O-Phospho-L-homoserine => L-Threonine. O-Phospho-L-homoserine + H2O <=> L-Threonine + Orthophosphate (R01466, EC 4.2.3.1). Catalysed by threonine synthase: C427_0710.

[Serine biosynthesis, glycerate-3P => serine (module M00020, complete in this genome)]
1. 3-Phospho-D-glycerate <=> 3-Phosphonooxypyruvate. 3-Phospho-D-glycerate + NAD+ <=> 3-Phosphonooxypyruvate + NADH + H+ (R01513, EC 1.1.1.95). Catalysed by D-3-phosphoglycerate dehydrogenase / 2-oxoglutarate reductase: C427_1491.
2. 3-Phosphonooxypyruvate <=> O-Phospho-L-serine. O-Phospho-L-serine + 2-Oxoglutarate <=> 3-Phosphonooxypyruvate + L-Glutamate (R04173, EC 2.6.1.52). Catalysed by phosphoserine aminotransferase: C427_0844, C427_2530.
3. O-Phospho-L-serine => L-Serine. O-Phospho-L-serine + H2O <=> L-Serine + Orthophosphate (R00582, EC 3.1.3.3). Catalysed by phosphoserine phosphatase: C427_3892.

[Betaine biosynthesis, choline => betaine (module M00555, complete in this genome)]
1. Choline => Betaine aldehyde. Choline + Acceptor <=> Betaine aldehyde + Reduced acceptor (R01025, EC 1.1.99.1). Catalysed by choline dehydrogenase: C427_1065.
2. Betaine aldehyde => Betaine. Betaine aldehyde + NAD+ + H2O <=> Betaine + NADH + 2 H+ (R02565, EC 1.2.1.8). Catalysed by betaine-aldehyde dehydrogenase: C427_1066. Alternatively: Betaine aldehyde + NADP+ + H2O <=> Betaine + NADPH + 2 H+ (R02566, EC 1.2.1.8). Catalysed by betaine-aldehyde dehydrogenase: C427_1066.

[Glycine cleavage system (module M00621, complete in this genome)]
1. Glycine + Lipoylprotein <=> [Protein]-S8-aminomethyldihydrolipoyllysine + CO2 (R03425, EC 1.4.4.2). Catalysed by glycine cleavage system P protein (glycine dehydrogenase): C427_4455.
2. [Protein]-S8-aminomethyldihydrolipoyllysine + Tetrahydrofolate <=> Dihydrolipoylprotein + 5,10-Methylenetetrahydrofolate + Ammonia (R04125, EC 2.1.2.10). Catalysed by glycine cleavage system T protein (aminomethyltransferase): gcvT (C427_4457).
3. Dihydrolipoylprotein => Lipoylprotein. Dihydrolipoylprotein + NAD+ <=> Lipoylprotein + NADH + H+ (R03815, EC 1.8.1.4). Catalysed by dihydrolipoyl dehydrogenase: C427_1450.
4. From the substrate of step 2: Glycine + Tetrahydrofolate => Ammonia + 5,10-Methylenetetrahydrofolate. Glycine + Tetrahydrofolate + NAD+ <=> 5,10-Methylenetetrahydrofolate + Ammonia + CO2 + NADH + H+ (R01221, EC 1.4.1.27). Catalysed by glycine cleavage system P protein (glycine dehydrogenase): C427_4455; dihydrolipoyl dehydrogenase: C427_1450; glycine cleavage system T protein (aminomethyltransferase): gcvT; glycine cleavage system H protein: C427_4456.

[Further reactions]
- Glycine <=> L-Serine. 5,10-Methylenetetrahydrofolate + Glycine + H2O <=> Tetrahydrofolate + L-Serine (R00945, EC 2.1.2.1). Catalysed by glycine hydroxymethyltransferase: C427_3883.
- L-Serine => Pyruvate. L-Serine <=> Pyruvate + Ammonia (R00220, EC 4.3.1.17, 4.3.1.19). Catalysed by L-serine dehydratase: sdaA (C427_0079), C427_3281; threonine dehydratase: C427_0049, C427_0448.
- Glycine <=> L-2-Amino-3-oxobutanoic acid. Acetyl-CoA + Glycine <=> CoA + L-2-Amino-3-oxobutanoic acid (R00371, EC 2.3.1.29). Catalysed by glycine C-acetyltransferase: C427_0096.
- Aminoacetone => Methylglyoxal. Aminoacetone + H2O + Oxygen <=> Methylglyoxal + Ammonia + Hydrogen peroxide (R02529, EC 1.4.3.4). Catalysed by monoamine oxidase: C427_3115.
- Glycine <=> Glyoxylate. Glycine + 2-Oxoglutarate <=> Glyoxylate + L-Glutamate (R00372, EC 2.6.1.44). Catalysed by alanine-glyoxylate transaminase / serine-glyoxylate transaminase / serine-pyruvate transaminase: C427_1303, C427_2940.
- L-Threonine => 2-Oxobutanoate. L-Threonine <=> 2-Oxobutanoate + Ammonia (R00996, EC 4.3.1.19). Catalysed by threonine dehydratase: C427_0049, C427_0448.
- L-Threonine => L-2-Amino-3-oxobutanoic acid. L-Threonine + NAD+ <=> L-2-Amino-3-oxobutanoic acid + NADH + H+ (R01465, EC 1.1.1.103). Catalysed by threonine 3-dehydrogenase: tdh (C427_0098).
- L-Serine <=> Hydroxypyruvate. L-Serine + Pyruvate <=> Hydroxypyruvate + L-Alanine (R00585, EC 2.6.1.51). Catalysed by alanine-glyoxylate transaminase / serine-glyoxylate transaminase / serine-pyruvate transaminase: C427_1303, C427_2940.
- L-Serine <=> Glycine. L-Serine + Glyoxylate <=> Hydroxypyruvate + Glycine (R00588, EC 2.6.1.45). Catalysed by alanine-glyoxylate transaminase / serine-glyoxylate transaminase / serine-pyruvate transaminase: C427_1303, C427_2940.
- L-Serine <=> D-Serine (R00589, EC 5.1.1.10). Catalysed by amino-acid racemase: C427_2502.
- L-Serine => Phosphatidylserine. CDP-diacylglycerol + L-Serine <=> CMP + Phosphatidylserine (R01800, EC 2.7.8.8). Catalysed by CDP-diacylglycerol---serine O-phosphatidyltransferase: C427_3835.
- L-Serine => L-Tryptophan. L-Serine + Indoleglycerol phosphate <=> L-Tryptophan + D-Glyceraldehyde 3-phosphate + H2O (R02722, EC 4.2.1.20). Catalysed by tryptophan synthase alpha chain: C427_3990; tryptophan synthase beta chain: C427_3989.
- D-Glycerate => 3-Phospho-D-glycerate. ATP + D-Glycerate <=> ADP + 3-Phospho-D-glycerate (R01514, EC 2.7.1.31). Catalysed by D-glycerate 3-kinase: C427_3013.
- 2-Phospho-D-glycerate <=> 3-Phospho-D-glycerate (R01518, EC 5.4.2.11, 5.4.2.12). Catalysed by 2,3-bisphosphoglycerate-independent phosphoglycerate mutase: C427_4493; 2,3-bisphosphoglycerate-dependent phosphoglycerate mutase: C427_0414.

[Modules complete in this genome]
- Serine biosynthesis, glycerate-3P => serine (M00020)
- Threonine biosynthesis, aspartate => homoserine => threonine (M00018)
- Betaine biosynthesis, choline => betaine (M00555)
- Glycine cleavage system (M00621)
